# Platinum drug resistance - Canis lupus familiaris (dog)
KEGG pathway cfa01524
Organism: Canis lupus familiaris (dog) (Eukaryotes > Animals > Mammals > Carnivora)
The steps and any description are KEGG's general ones. This genome's genes are matched to them by orthology.
Class: Human Diseases > Drug resistance: antineoplastic

Platinum-based drugs cisplatin, carboplatin and oxaliplatin are widely used in the therapy of solid malignancies, including testicular, ovarian, head and neck, colorectal, bladder and lung cancers. The mechanism of action of Platinum-based drugs involves covalent binding to purine DNA bases, which primarily leads to cellular apoptosis. Their clinical success is, however, limited due to severe side effects and intrinsic or acquired resistance to the treatment. Platinum resistance could arise from decreased drug influx, increased drug efflux, intracellular detoxification by glutathione, etc., decreased binding (e.g., due to high intracellular pH), increased DNA repair, decreased mismatch repair, defective apoptosis, and altered oncogene expression.

Interactions and regulation (reference wiring, genes placed by orthology)
- FASLG activates FAS.
- FAS activates FADD.
- FADD activates CASP8.
- CASP8 activates CASP3 and BID.
- CASP8 activates ATM and TP53 by phosphorylation.
- TP53 induces expression of FAS, BAX, BAK1, PMAIP1 and BBC3 (this link is lost in the disease state).
- ATM activates TP53 by phosphorylation.
- MDM2 inhibits TP53.
- ERBB2 activates PIK3CB group (PIK3CB, PIK3CG, PIK3CA, PIK3CD, PIK3R1, PIK3R2, PIK3R5, 100856339 [PIK3R1_2_3]).
- ERBB2 indirectly activates MAPK3/MAPK1.
- PIK3CB group activates PDPK1.
- PDPK1 activates AKT3/AKT2/AKT1.
- AKT3/AKT2/AKT1 activates CDKN1A by phosphorylation.
- AKT3/AKT2/AKT1 inhibits BAD and CASP9 by phosphorylation.
- AKT3/AKT2/AKT1 indirectly activates BIRC2 group (BIRC2, BIRC3, XIAP, BIRC5).
- BIRC2 group inhibits CASP3 and CASP9.
- CASP9 activates CASP3.
- CDKN1A inhibits CASP3 and MAP3K5.
- BAD inhibits BCL2L1 and BCL2.
- BCL2 inhibits BAX and BAK1.
- BCL2L1 inhibits BAX and BAK1.
- MAPK3/MAPK1 inhibits BAD by phosphorylation.
- CYCS/100689004 [CYC] binds APAF1.
- The complex of APAF1 + CYCS/100689004 [CYC] activates CASP9.
- PMAIP1 inhibits BCL2L1 and BCL2.
- BBC3 inhibits BCL2L1 and BCL2.

Genes
- GSTT2B (100686488): glutathione S-transferase theta-2B [K00799; EC 2.5.1.18]
- 100856518: glutathione S-transferase theta-3-like [K00799; EC 2.5.1.18]
- 474938: glutathione S-transferase A3 [K00799; EC 2.5.1.18]
- GSTA4 (474939): glutathione S-transferase A4 [K00799; EC 2.5.1.18]
- MGST2 (476078): microsomal glutathione S-transferase 2 isoform X1 [K00799; EC 2.5.1.18]
- 477556: glutathione S-transferase theta-1 isoform X9 [K00799; EC 2.5.1.18]
- 477558: glutathione S-transferase theta-1 [K00799; EC 2.5.1.18]
- MGST1 (477683): microsomal glutathione S-transferase 1 [K00799; EC 2.5.1.18]
- GSTO1 (477813): glutathione S-transferase omega-1 [K00799; EC 2.5.1.18]
- GSTO2 (477814): glutathione S-transferase omega-2 isoform X1 [K00799; EC 2.5.1.18]
- GSTM3 (479911): glutathione S-transferase Mu 3 isoform X1 [K00799; EC 2.5.1.18]
- 479912: glutathione S-transferase Mu 1 isoform X2 [K00799; EC 2.5.1.18]
- 481841: glutathione S-transferase-like isoform X1 [K00799; EC 2.5.1.18]
- 486404: glutathione S-transferase theta-4 isoform X1 [K00799; EC 2.5.1.18]
- MGST3 (609050): microsomal glutathione S-transferase 3 [K00799; EC 2.5.1.18]
- 610304: glutathione S-transferase A4-like [K00799; EC 2.5.1.18]
- PIK3CB (477085): phosphatidylinositol 4,5-bisphosphate 3-kinase catalytic subunit beta isoform [K00922; EC 2.7.1.153]
- PIK3CG (483266): phosphatidylinositol 4,5-bisphosphate 3-kinase catalytic subunit gamma isoform isoform X2 [K00922; EC 2.7.1.153]
- PIK3CA (488084): phosphatidylinositol 4,5-bisphosphate 3-kinase catalytic subunit alpha isoform [K00922; EC 2.7.1.153]
- PIK3CD (489644): phosphatidylinositol 4,5-bisphosphate 3-kinase catalytic subunit delta isoform isoform X3 [K00922; EC 2.7.1.153]
- APAF1 (482620): apoptotic protease-activating factor 1 isoform X1 [K02084]
- BAD (483763): bcl2-associated agonist of cell death [K02158]
- BAX (403523): apoptosis regulator BAX [K02159]
- BCL2 (403416): apoptosis regulator Bcl-2 [K02161]
- CASP3 (403567): caspase-3 isoform X2 [K02187; EC 3.4.22.56]
- REV3L (481963): DNA polymerase zeta catalytic subunit isoform X1 [K02350; EC 2.7.7.7]
- FADD (611694): FAS-associated death domain protein isoform X1 [K02373]
- 100856339: phosphatidylinositol 3-kinase regulatory subunit gamma isoform X1 [K02649]
- PIK3R1 (487235): phosphatidylinositol 3-kinase regulatory subunit alpha isoform X1 [K02649]
- PIK3R2 (609956): phosphatidylinositol 3-kinase regulatory subunit beta [K02649]
- PIK3R5 (612805): phosphoinositide 3-kinase regulatory subunit 5 isoform X1 [K02649]
- TOP2B (477044): DNA topoisomerase 2-beta isoform X4 [K03164; EC 5.6.2.2]
- TOP2A (480525): DNA topoisomerase 2-alpha isoform X1 [K03164; EC 5.6.2.2]
- POLH (474915): DNA polymerase eta isoform X3 [K03509; EC 2.7.7.7]
- MAPK3 (100855877): mitogen-activated protein kinase 3 [K04371; EC 2.7.11.24]
- MAPK1 (477575): mitogen-activated protein kinase 1 [K04371; EC 2.7.11.24]
- MAPK3 (479790): mitogen-activated protein kinase 3 [K04371; EC 2.7.11.24]
- FASLG (442968): tumor necrosis factor ligand superfamily member 6 [K04389]
- FAS (486469): tumor necrosis factor receptor superfamily member 6 isoform X2 [K04390]
- CASP8 (488473): caspase-8 [K04398; EC 3.4.22.61]
- CASP9 (487432): caspase-9 [K04399; EC 3.4.22.62]
- MAP3K5 (476215): mitogen-activated protein kinase kinase kinase 5 [K04426; EC 2.7.11.25]
- TP53 (403869): cellular tumor antigen p53 [K04451]
- AKT3 (442964): RAC-gamma serine/threonine-protein kinase isoform X8 [K04456; EC 2.7.11.1]
- AKT2 (449021): RAC-beta serine/threonine-protein kinase [K04456; EC 2.7.11.1]
- AKT1 (490878): RAC-alpha serine/threonine-protein kinase [K04456; EC 2.7.11.1]
- BCL2L1 (403618): bcl-2-like protein 1 [K04570]
- XIAP (442989): E3 ubiquitin-protein ligase XIAP [K04725; EC 2.3.2.27]
- BID (100683675): BH3-interacting domain death agonist isoform X1 [K04726]
- ATM (479450): serine-protein kinase ATM [K04728; EC 2.7.11.1]
- ERBB2 (403883): receptor tyrosine-protein kinase erbB-2 precursor [K05083; EC 2.7.10.1]
- ABCC2 (403632): canalicular multispecific organic anion transporter 1 [K05666]
- PDPK1 (479875): 3-phosphoinositide-dependent protein kinase 1 isoform X3 [K06276; EC 2.7.11.1]
- CDKN1A (474890): cyclin-dependent kinase inhibitor 1 [K06625]
- MDM2 (403693): E3 ubiquitin-protein ligase Mdm2 [K06643; EC 2.3.2.27]
- BIRC5 (442936): baculoviral IAP repeat-containing protein 5 [K08731]
- MLH1 (477019): DNA mismatch repair protein Mlh1 isoform X2 [K08734]
- MSH2 (494002): DNA mismatch repair protein Msh2 [K08735]
- MSH3 (479164): DNA mismatch repair protein Msh3 isoform X1 [K08736]
- MSH6 (474585): DNA mismatch repair protein Msh6 [K08737]
- 100689004: cytochrome c [K08738]
- CYCS (475258): cytochrome c [K08738]
- PMAIP1 (100502558): phorbol-12-myristate-13-acetate-induced protein 1 [K10131]
- BBC3 (612153): bcl-2-binding component 3 [K10132]
- BRCA1 (403437): breast cancer type 1 susceptibility protein homolog [K10605; EC 2.3.2.27]
- XPA (481623): DNA repair protein complementing XP-A cells [K10847]
- ERCC1 (612282): DNA excision repair protein ERCC-1 isoform X1 [K10849]
- BAK1 (481744): bcl-2 homologous antagonist/killer [K14021]
- SLC31A1 (481678): high affinity copper uptake protein 1 [K14686]
- BIRC2 (479464): baculoviral IAP repeat-containing protein 2 [K16060]
- BIRC3 (489433): baculoviral IAP repeat-containing protein 3 [K16060]
- ATP7A (406185): copper-transporting ATPase 1 isoform X1 [K17686; EC 7.2.2.8]
- ATP7B (476903): copper-transporting ATPase 2 [K17686; EC 7.2.2.8]
- 119867218: glutathione S-transferase P-like [K23790; EC 2.5.1.18]
- GSTP1 (476005): glutathione S-transferase pi 1 [K23790; EC 2.5.1.18]
- 476006: glutathione S-transferase P-like [K23790; EC 2.5.1.18]
- 611366: glutathione S-transferase P-like [K23790; EC 2.5.1.18]
